MapMan bin: Photosynthesis > photophosphorylation > photosystem II
Species: Gossypium hirsutum
Database: MapMan bin assignment (PLAZA 5.0)
Identifier: 1.1.1
Parent bin: Photosynthesis > photophosphorylation
Child terms with annotated genes: Photosynthesis > photophosphorylation > photosystem II > LHC-II complex (32); Photosynthesis > photophosphorylation > photosystem II > PS-II complex (130); Photosynthesis > photophosphorylation > photosystem II > assembly (93); Photosynthesis > photophosphorylation > photosystem II > repair and reassembly cycle (25); Photosynthesis > photophosphorylation > photosystem II > photosynthetic acclimation (65)

Photosynthesis > photophosphorylation > photosystem II > LHC-II complex (32):
- Gohir.D10G247500
- Gohir.A04G026100
- Gohir.A05G248600
- Gohir.D04G154000
- Gohir.A02G108200
- Gohir.D07G171900
- Gohir.A10G235100
- Gohir.D06G141400
- Gohir.A01G227800
- Gohir.A07G164380
- Gohir.A07G190800
- Gohir.A10G038600
- Gohir.A07G179000
- Gohir.D10G082100
- Gohir.D05G361900
- Gohir.A03G172800
- Gohir.D05G250600
- Gohir.D01G217600
- Gohir.D06G169100
- Gohir.D07G171700
- Gohir.A06G164200
- Gohir.A04G025800
- Gohir.A04G112800
- Gohir.D05G152800
- Gohir.D01G056300
- Gohir.D03G068000
- Gohir.D06G141500
- Gohir.D10G039500
- Gohir.D07G197100
- Gohir.A10G069300
- Gohir.A05G150200
- Gohir.D02G196000

Photosynthesis > photophosphorylation > photosystem II > PS-II complex (130):
- Gohir.1Z049380
- Gohir.1Z049480
- Gohir.1Z049866
- Gohir.1Z049880
- Gohir.1Z049966
- Gohir.1Z050080
- Gohir.1Z050180
- Gohir.1Z050692
- Gohir.1Z078601
- Gohir.1Z078801
- Gohir.A01G037100
- Gohir.A01G128325
- Gohir.A01G139684
- Gohir.A01G150018
- Gohir.A01G154450
- Gohir.A01G156900
- Gohir.A01G164800
- Gohir.A02G018301
- Gohir.A02G018302
- Gohir.A02G100500
- Gohir.A03G093700
- Gohir.A04G003900
- Gohir.A04G039105
- Gohir.A04G039135
- Gohir.A04G050200
- Gohir.A04G059100
- Gohir.A04G096550
- Gohir.A05G032800
- Gohir.A05G085900
- Gohir.A05G086100
- Gohir.A05G086232
- Gohir.A05G167500
- Gohir.A05G221550
- Gohir.A05G286600
- Gohir.A05G301450
- Gohir.A05G326916
- Gohir.A05G380700
- Gohir.A06G105000
- Gohir.A06G115400
- Gohir.A06G121600
- Gohir.A07G014066
- Gohir.A07G094400
- Gohir.A07G094501
- Gohir.A07G209400
- Gohir.A08G088600
- Gohir.A08G102600
- Gohir.A08G113600
- Gohir.A08G117233
- Gohir.A08G127850
- Gohir.A08G143800
- Gohir.A08G188400
- Gohir.A09G043800
- Gohir.A09G103025
- Gohir.A09G103075
- Gohir.A09G103100
- Gohir.A09G113900
- Gohir.A10G016700
- Gohir.A10G070250
- Gohir.A10G151800
- Gohir.A11G127700
- Gohir.A11G188100
- Gohir.A11G228402
- Gohir.A11G248900
- Gohir.A12G076900
- Gohir.A12G121501
- Gohir.A12G124966
- Gohir.A12G178620
- Gohir.A12G178630
- Gohir.A12G178665
- Gohir.A12G228900
- Gohir.A13G110000
- Gohir.A13G191700
- Gohir.A13G191800
- Gohir.A13G191900
- Gohir.D01G024400
- Gohir.D01G028900
- Gohir.D01G029601
- Gohir.D01G101904
- Gohir.D01G101917
- Gohir.D01G101930
- Gohir.D01G101943
- Gohir.D01G102060
- Gohir.D01G153400
- Gohir.D02G096801
- Gohir.D02G147200
- Gohir.D03G053280
- Gohir.D04G034900
- Gohir.D04G090816
- Gohir.D04G096692
- Gohir.D04G149675
- Gohir.D04G168000
- Gohir.D04G180000
- Gohir.D05G034200
- Gohir.D05G170500
- Gohir.D05G322750
- Gohir.D05G330700
- Gohir.D06G105400
- Gohir.D06G105440
- Gohir.D06G105480
- Gohir.D06G105520
- Gohir.D06G106400
- Gohir.D06G125800
- Gohir.D06G164048
- Gohir.D07G013766
- Gohir.D07G215500
- Gohir.D07G234250
- Gohir.D08G096850
- Gohir.D08G100000
- Gohir.D08G103900
- Gohir.D08G127100
- Gohir.D08G127760
- Gohir.D08G128420
- Gohir.D08G164800
- Gohir.D08G206800
- Gohir.D09G103600
- Gohir.D09G110500
- Gohir.D10G016800
- Gohir.D10G114500
- Gohir.D10G139100
- Gohir.D10G212950
- Gohir.D11G130500
- Gohir.D11G133100
- Gohir.D11G160800
- Gohir.D11G194600
- Gohir.D11G239900
- Gohir.D11G259732
- Gohir.D11G308550
- Gohir.D13G197100
- Gohir.D13G197200
- Gohir.D13G197300

Photosynthesis > photophosphorylation > photosystem II > assembly (93):
Gohir.A01G060200 Gohir.A07G044700 Gohir.A12G137300 Gohir.D12G024100 Gohir.D03G061701 Gohir.D04G143700 Gohir.A05G252900 Gohir.D05G357900 Gohir.D06G013800 Gohir.D05G117700 Gohir.A05G342700 Gohir.A04G029200 Gohir.A12G178660 Gohir.D11G238201 Gohir.A06G015850 Gohir.D08G032400 Gohir.A01G015900 Gohir.A08G150500 Gohir.D04G146200 Gohir.D06G014000 Gohir.A02G067900 Gohir.A08G163300 Gohir.D03G004450 Gohir.A06G115402 Gohir.D12G215500
Gohir.A01G140181 Gohir.D09G048400 Gohir.A04G104000 Gohir.D10G124700 Gohir.D04G102600 Gohir.D13G152264 Gohir.A11G115400 Gohir.A05G241300 Gohir.D03G004600 Gohir.A13G147400 Gohir.D07G011900 Gohir.A05G326908 Gohir.A03G164600 Gohir.A09G172600 Gohir.A06G015800 Gohir.D01G207000 Gohir.D07G049200 Gohir.A11G256100 Gohir.D07G158900 Gohir.A03G209000 Gohir.A02G175200 Gohir.A08G021600 Gohir.D01G015900 Gohir.D02G187800 Gohir.A05G116800
Gohir.D11G265800 Gohir.A12G023500 Gohir.D09G168300 Gohir.D11G272900 Gohir.D08G171600 Gohir.A07G012100 Gohir.A07G038900 Gohir.D08G068400 Gohir.A08G059200 Gohir.A05G246000 Gohir.D09G043122 Gohir.1Z078701 Gohir.D02G230700 Gohir.D11G120400 Gohir.D13G150300 Gohir.A01G218100 Gohir.D05G119800 Gohir.A07G152700 Gohir.D05G254800 Gohir.D12G141300 Gohir.D01G046700 Gohir.A13G040100 Gohir.D02G109000 Gohir.A12G213000 Gohir.A05G118900
Gohir.A13G145400 Gohir.A09G043766 Gohir.D04G080600 Gohir.D08G183100 Gohir.D13G038800 Gohir.A12G178625 Gohir.A04G065200 Gohir.D05G242600 Gohir.A09G042000 Gohir.A04G106100 Gohir.A11G262900 Gohir.D02G073900 Gohir.D07G043100 Gohir.D02G068600 Gohir.D02G209200 Gohir.D05G247500 Gohir.A10G141800 Gohir.A02G091600

Photosynthesis > photophosphorylation > photosystem II > repair and reassembly cycle (25):
Gohir.A05G180400, Gohir.A07G219400, Gohir.D05G300200, Gohir.A04G090700, Gohir.A09G219300, Gohir.D09G221400, Gohir.D06G000600, Gohir.A05G300500, Gohir.A04G137800, Gohir.D07G226300, Gohir.D04G181000, Gohir.D01G093500, Gohir.A06G004800, Gohir.D04G130700, Gohir.A05G366700, Gohir.A01G022900, Gohir.D04G017000, Gohir.A05G398900, Gohir.D04G048400, Gohir.A09G026100, Gohir.D09G221500, Gohir.D01G020900, Gohir.A09G219200, Gohir.D09G025500, Gohir.A01G107100

Photosynthesis > photophosphorylation > photosystem II > photosynthetic acclimation (65):
Gohir.A05G235100, Gohir.D05G007500, Gohir.A05G006600, Gohir.D02G002900, Gohir.A02G089500, Gohir.A10G087800, Gohir.A07G140000, Gohir.A11G255600, Gohir.D10G218000, Gohir.D07G040500, Gohir.D07G145100, Gohir.D12G170600, Gohir.D13G115500, Gohir.A12G170300, Gohir.D10G100300, Gohir.A01G077200, Gohir.D07G072600, Gohir.A02G131000, Gohir.A13G112600, Gohir.A10G081400, Gohir.A12G248700, Gohir.A08G126300, Gohir.A09G111300, Gohir.D11G106100, Gohir.D11G250400,
Gohir.A11G298700, Gohir.D03G045800, Gohir.D01G180400, Gohir.D11G199300, Gohir.D02G207500, Gohir.D09G107900, Gohir.A01G189100, Gohir.D02G106600, Gohir.D11G168732, Gohir.D05G109000, Gohir.A05G000250, Gohir.D12G249500, Gohir.D08G147800, Gohir.A11G093700, Gohir.D01G064700, Gohir.A02G032000, Gohir.D02G038700, Gohir.A07G068000, Gohir.A13G008300, Gohir.D05G237400, Gohir.A02G134801, Gohir.D11G098700, Gohir.A02G002600, Gohir.D02G130401, Gohir.D01G101878,
Gohir.A03G186700, Gohir.A11G192600, Gohir.D13G009000, Gohir.D11G313500, Gohir.A07G036500, Gohir.A11G101600, Gohir.D10G070000, Gohir.A09G041060, Gohir.A05G000300, Gohir.A10G209700, Gohir.A05G108900, Gohir.D05G000500, Gohir.D11G265400, Gohir.A11G241000, Gohir.A11G162500
